2300009A05Rik
Organism: Mus musculus (translated from human by orthology)
Evidence: text mining, prediction, high-throughput screens or automatic expansion of pathway diagrams; not curated as such by hand
Identifier: Q0VG49
Protein name: Uncharacterized protein C15orf61 homolog

Text-mined or predicted regulation:
Transcription factors without a cited paper, each regulates transcription of 2300009A05Rik: Cebpa [HOCOMOCO, PAZAR, DoRothEA confidence C]; Egr1, Ets1, Fos, Foxa1, Foxp1, Mitf, Stat1, Tfap2c [PAZAR, DoRothEA confidence D]; Usf2 [ReMap, DoRothEA confidence D]